Organism: Lactuca sativa
Source: MapMan bin assignment (PLAZA 5.0)

Genes assigned to this bin (2):
- Lsat_1_v5_gn_4_59740
- Lsat_1_v5_gn_7_17661

MapMan bin: Protein homeostasis > protein quality control > smallHsp holdase chaperone activities > class-C-V protein
Identifier: 19.1.8.5
Parent bin: Protein homeostasis > protein quality control > smallHsp holdase chaperone activities
